L-valine biosynthesis in Lacticaseibacillus nasuensis JCM 17158

Class: Amino-acid biosynthesis. Proteins placed by automatic annotation (unreviewed entries).

Sub-pathway: L-valine from pyruvate
Step 4 of 4: branched-chain-amino-acid transaminase (EC 2.6.1.42). Genes: FD02_GL000061 (A0A0R1JHS4)
  L-isoleucine + 2-oxoglutarate = (S)-3-methyl-2-oxopentanoate + L-glutamate [RHEA:24801]
  L-leucine + 2-oxoglutarate = 4-methyl-2-oxopentanoate + L-glutamate [RHEA:18321]
  L-valine + 2-oxoglutarate = 3-methyl-2-oxobutanoate + L-glutamate [RHEA:24813]
